Pathway: Fatty acid biosynthesis - Erwinia rhapontici
KEGG pathway erp00061
Organism: Erwinia rhapontici (Prokaryotes > Bacteria > Enterobacteria > Erwinia)
Derived from the reference map by orthology, which does not show that the pathway is active here.
Class: Metabolism > Lipid metabolism

Reactions
  (3R)-3-Hydroxybutanoyl-[acyl-carrier protein] <=> But-2-enoyl-[acyl-carrier protein]. (3R)-3-Hydroxybutanoyl-[acyl-carrier protein] <=> But-2-enoyl-[acyl-carrier protein] + H2O (R04428, EC 4.2.1.59). Catalysed by 3-hydroxyacyl-[acyl-carrier protein] dehydratase / trans-2-decenoyl-[acyl-carrier protein] isomerase: fabA (LJN55_07680); 3-hydroxyacyl-[acyl-carrier-protein] dehydratase: fabZ (LJN55_18805).
  (3R)-3-Hydroxyhexanoyl-[acyl-carrier protein] <=> trans-Hex-2-enoyl-[acp]. (3R)-3-Hydroxyhexanoyl-[acyl-carrier protein] <=> trans-Hex-2-enoyl-[acp] + H2O (R04954, EC 4.2.1.59). Catalysed by 3-hydroxyacyl-[acyl-carrier protein] dehydratase / trans-2-decenoyl-[acyl-carrier protein] isomerase: fabA; 3-hydroxyacyl-[acyl-carrier-protein] dehydratase: fabZ.
  (3R)-3-Hydroxyoctanoyl-[acyl-carrier protein] <=> trans-Oct-2-enoyl-[acp]. (3R)-3-Hydroxyoctanoyl-[acyl-carrier protein] <=> trans-Oct-2-enoyl-[acp] + H2O (R04537, EC 4.2.1.59). Catalysed by 3-hydroxyacyl-[acyl-carrier protein] dehydratase / trans-2-decenoyl-[acyl-carrier protein] isomerase: fabA; 3-hydroxyacyl-[acyl-carrier-protein] dehydratase: fabZ.
  (3R)-3-Hydroxydecanoyl-[acyl-carrier protein] <=> trans-Dec-2-enoyl-[acp]. (3R)-3-Hydroxydecanoyl-[acyl-carrier protein] <=> trans-Dec-2-enoyl-[acp] + H2O (R04535, EC 4.2.1.59). Catalysed by 3-hydroxyacyl-[acyl-carrier protein] dehydratase / trans-2-decenoyl-[acyl-carrier protein] isomerase: fabA; 3-hydroxyacyl-[acyl-carrier-protein] dehydratase: fabZ.
  (3R)-3-Hydroxydodecanoyl-[acyl-carrier protein] <=> trans-Dodec-2-enoyl-[acp]. (3R)-3-Hydroxydodecanoyl-[acyl-carrier protein] <=> trans-Dodec-2-enoyl-[acp] + H2O (R04965, EC 4.2.1.59). Catalysed by 3-hydroxyacyl-[acyl-carrier protein] dehydratase / trans-2-decenoyl-[acyl-carrier protein] isomerase: fabA; 3-hydroxyacyl-[acyl-carrier-protein] dehydratase: fabZ.
  (3R)-3-Hydroxytetradecanoyl-[acyl-carrier protein] <=> trans-Tetradec-2-enoyl-[acp]. (3R)-3-Hydroxytetradecanoyl-[acyl-carrier protein] <=> trans-Tetradec-2-enoyl-[acp] + H2O (R04568, EC 4.2.1.59). Catalysed by 3-hydroxyacyl-[acyl-carrier protein] dehydratase / trans-2-decenoyl-[acyl-carrier protein] isomerase: fabA; 3-hydroxyacyl-[acyl-carrier-protein] dehydratase: fabZ.
  (3R)-3-Hydroxypalmitoyl-[acyl-carrier protein] <=> trans-Hexadec-2-enoyl-[acp]. (3R)-3-Hydroxypalmitoyl-[acyl-carrier protein] <=> trans-Hexadec-2-enoyl-[acp] + H2O (R04544, EC 4.2.1.59). Catalysed by 3-hydroxyacyl-[acyl-carrier protein] dehydratase / trans-2-decenoyl-[acyl-carrier protein] isomerase: fabA; 3-hydroxyacyl-[acyl-carrier-protein] dehydratase: fabZ.
  Acetyl-CoA <=> Malonyl-CoA. ATP + Acetyl-CoA + HCO3- <=> ADP + Orthophosphate + Malonyl-CoA (R00742, EC 6.4.1.2). Catalysed by acetyl-CoA carboxylase, biotin carboxylase subunit: accC (LJN55_02325); acetyl-CoA carboxylase carboxyl transferase subunit alpha: accA (LJN55_18780); acetyl-CoA carboxylase carboxyl transferase subunit beta: accD (LJN55_16130); acetyl-CoA carboxylase biotin carboxyl carrier protein: accB (LJN55_02330).
  Malonyl-CoA => Malonyl-[acyl-carrier protein]. Malonyl-CoA + Acyl-carrier protein <=> CoA + Malonyl-[acyl-carrier protein] (R01626, EC 2.3.1.39). Catalysed by [acyl-carrier-protein] S-malonyltransferase: fabD (LJN55_08365).
  Hexadecanoic acid => Palmitoyl-CoA. ATP + Hexadecanoic acid + CoA <=> AMP + Palmitoyl-CoA + Diphosphate (R01280, EC 6.2.1.3). Catalysed by long-chain-fatty-acid---CoA ligase: fadD (LJN55_13080).
  (3R)-3-Hydroxyacyl-[acyl-carrier protein] <=> trans-2,3-Dehydroacyl-[acyl-carrier protein]. (3R)-3-Hydroxyacyl-[acyl-carrier protein] <=> trans-2,3-Dehydroacyl-[acyl-carrier protein] + H2O (R10208, EC 4.2.1.59). Catalysed by 3-hydroxyacyl-[acyl-carrier protein] dehydratase / trans-2-decenoyl-[acyl-carrier protein] isomerase: fabA; 3-hydroxyacyl-[acyl-carrier-protein] dehydratase: fabZ.
  (3R)-3-Hydroxyoctadecanoyl-[acyl-carrier protein] <=> (2E)-Octadecenoyl-[acp]. (3R)-3-Hydroxyoctadecanoyl-[acyl-carrier protein] <=> (2E)-Octadecenoyl-[acp] + H2O (R07764, EC 2.3.1.-, 4.2.1.-). Catalysed by 3-hydroxyacyl-[acyl-carrier-protein] dehydratase: fabZ.
  trans-Dec-2-enoyl-[acp] <=> cis-Dec-3-enoyl-[acp] (R07639, EC 5.3.3.14). Catalysed by 3-hydroxyacyl-[acyl-carrier protein] dehydratase / trans-2-decenoyl-[acyl-carrier protein] isomerase: fabA.
  Long-chain fatty acid => Long-chain acyl-CoA. ATP + Long-chain fatty acid + CoA <=> AMP + Diphosphate + Long-chain acyl-CoA (R00390, EC 6.2.1.3). Catalysed by long-chain-fatty-acid---CoA ligase: fadD.

Modules complete in this genome
  beta-Oxidation, acyl-CoA synthesis (M00086)
  Fatty acid biosynthesis, elongation (M00083)
